Thymidylate biosynthesis in Paradevosia shaoguanensis J5-3

Genome GCF_016801025.1 (Alphaproteobacteria); 5 of 7 orthologous groups present.

- NrdD, Anaerobic ribonucleoside-triphosphate reductase (COG1328; EC 1.1.98.6): JNE37_RS18750 (WP_203064275.1, 968 aa)
  a ribonucleoside 5'-triphosphate + formate + H(+) = a 2'-deoxyribonucleoside 5'-triphosphate + CO2 + H2O
- Dcd, dCTP deaminase (COG0717; EC 3.5.4.13): JNE37_RS03605 (WP_182398177.1, 371 aa)
  dCTP + H2O + H(+) = dUTP + NH4(+)
- Dut, dUTP pyrophosphatase (dUTPase) (COG0756; EC 3.6.1.23): JNE37_RS07990 (WP_035033727.1, 154 aa)
  dUTP + H2O = dUMP + diphosphate + H(+)
- ThyA, Thymidylate synthase (COG0207; EC 2.1.1.45): JNE37_RS15455 (WP_203063657.1, 264 aa)
  dUMP + (6R)-5,10-methylene-5,6,7,8-tetrahydrofolate = 7,8-dihydrofolate + dTMP
- Tmk, Thymidylate kinase (COG0125; EC 2.7.4.9): JNE37_RS19325 (WP_035038797.1, 228 aa)
  dTMP + ATP = dTDP + ADP
Not found in this genome: Dut2 (COG4508), ThyX (COG1351)
